MapMan bin: Amino acid metabolism > amino acid degradation > lysine > D-2-hydroxyglutarate synthase
Species: Solanum lycopersicum
Database: MapMan bin assignment (MapMan store resource 539)
Identifier: 4.6.4.3
Parent bin: Amino acid metabolism > amino acid degradation > lysine

Genes assigned to this bin (1):
- Solyc05g007060
